Alpha-ribazole biosynthesis in Ereboglobus luteus

Class: Nucleoside biosynthesis. Proteins placed by automatic annotation (unreviewed entries).

Sub-pathway: alpha-ribazole from 5,6-dimethylbenzimidazole
Step 1 of 2: nicotinate-nucleotide--dimethylbenzimidazole phosphoribosyltransferase (EC 2.4.2.21). Genes: cobT (CKA38_08105, A0A2U8E341)
  5,6-dimethylbenzimidazole + nicotinate beta-D-ribonucleotide = alpha-ribazole 5'-phosphate + nicotinate + H(+) [RHEA:11196]
